Organism: Paludibaculum fermentans P105, genome GCF_015277775.1 (Acidobacteriota); 38 of 67 orthologous groups of one pathway present.

- DusA, tRNA-dihydrouridine synthase (COG0042; EC 1.3.1.91): IRI77_RS00875 (WP_194450209.1, 346 aa)
- MiaA, tRNA A37 N6-isopentenylltransferase MiaA (COG0324; EC 2.5.1.75): IRI77_RS26620 (WP_194448029.1, 307 aa)
- MiaB, tRNA A37 methylthiotransferase MiaB (COG0621; EC 2.8.4.3): IRI77_RS00740 (WP_194450185.1, 448 aa), IRI77_RS04075 (WP_228486590.1, 444 aa), IRI77_RS31695 (WP_194448952.1, 469 aa)
- MiaE, tRNA isopentenyl-2-thiomethyl-A37 hydroxylase MiaE (COG4445): IRI77_RS17095 (WP_194453248.1, 208 aa)
- TsaB, tRNA A37 threonylcarbamoyladenosine modification protein TsaB (COG1214): IRI77_RS03610 (WP_194450718.1, 207 aa)
- TsaC, tRNA A37 threonylcarbamoyladenosine synthetase subunit TsaC/SUA5/YrdC (COG0009; EC 2.7.7.87): IRI77_RS06250 (WP_194451213.1, 212 aa), IRI77_RS23620 (WP_194447466.1, 303 aa)
- TsaD, tRNA A37 threonylcarbamoyltransferase TsaD (COG0533; EC 2.3.1.234): IRI77_RS21060 (WP_228486240.1, 359 aa)
- TsaE, tRNA A37 threonylcarbamoyladenosine biosynthesis protein TsaE (COG0802): IRI77_RS32070 (WP_194449019.1, 143 aa)
- TrmD, tRNA G37 N-methylase TrmD (COG0336; EC 2.1.1.228): IRI77_RS21125 (WP_194447002.1, 248 aa)
- MnmA, tRNA U34 2-thiouridine synthase MnmA/TrmU, contains the PP-loop ATPase domain (COG0482; EC 2.8.1.13): IRI77_RS06225 (WP_194451208.1, 372 aa)
- MnmE, tRNA U34 5-carboxymethylaminomethyl modifying GTPase MnmE/TrmE (COG0486): IRI77_RS25765 (WP_194447867.1, 447 aa)
- MnmG, tRNA U34 5-carboxymethylaminomethyl modifying enzyme MnmG/GidA (COG0445): IRI77_RS23750 (WP_194447491.1, 623 aa)
- PcnB, tRNA nucleotidyltransferase/poly(A) polymerase (COG0617; EC 2.7.7.72): IRI77_RS16515 (WP_194453141.1, 440 aa), IRI77_RS33915 (WP_194449359.1, 440 aa)
- QueA, S-adenosylmethionine:tRNA-ribosyltransferase-isomerase (queuine synthetase) (COG0809; EC 2.4.99.17): IRI77_RS21065 (WP_194446992.1, 339 aa)
- QueC, 7-cyano-7-deazaguanine synthase (queuosine biosynthesis) (COG0603; EC 6.3.4.20): IRI77_RS06695 (WP_194451297.1, 226 aa)
- QueD, 6-pyruvoyl-tetrahydropterin synthase (COG0720; EC 4.1.2.50): IRI77_RS18620 (WP_194446549.1, 160 aa), IRI77_RS18625 (WP_194446550.1, 136 aa), IRI77_RS35395 (WP_194449628.1, 117 aa)
- QueE, 7-carboxy-7-deazaguanine synthase NrdG/QueE (COG0602; EC:4.3.99.3): IRI77_RS06690 (WP_194451296.1, 228 aa)
- QueFC, NADPH-dependent 7-cyano-7-deazaguanine reductase QueF, C-terminal domain (COG0780; EC 1.7.1.13): IRI77_RS07520 (WP_194451453.1, 144 aa)
- QueG, Epoxyqueuosine reductase QueG (queuosine biosynthesis) (COG1600; EC 1.17.99.6): IRI77_RS12165 (WP_194452324.1, 346 aa), IRI77_RS14935 (WP_194452840.1, 341 aa)
- Gcd14, tRNA A58 N-methylase Trm61 (COG2519; EC 2.1.1.220): IRI77_RS01350 (WP_194450298.1, 468 aa)
- SpoU, tRNA G18 (ribose-2'-O)-methylase SpoU (COG0566; EC 2.1.1.34): IRI77_RS01040 (WP_194450241.1, 263 aa), IRI77_RS21480 (WP_194447065.1, 239 aa), IRI77_RS30315 (WP_228486858.1, 151 aa)
- TadA, tRNA(Arg) A34 adenosine deaminase TadA (COG0590; EC 3.5.4.33): IRI77_RS12325 (WP_194452351.1, 154 aa)
- RluF, tRNA(Tyr)-35 pseudouridylate synthase RluF (COG1187): IRI77_RS08395 (WP_228486643.1, 245 aa), IRI77_RS16045 (WP_194453054.1, 295 aa), IRI77_RS18995 (WP_194446615.1, 242 aa)
- Tgt, Queuine/archaeosine tRNA-ribosyltransferase (COG0343; EC 2.4.2.29): IRI77_RS35895 (WP_194449725.1, 384 aa)
- TilS, tRNA(Ile)-lysidine synthase TilS/MesJ or tRNA-C32 2-thiocytidine synthase TtcA (COG0037; EC 6.3.4.19;EC 2.8.1.-): IRI77_RS08685 (WP_194451677.1, 462 aa), IRI77_RS17420 (WP_194453308.1, 267 aa)
- Trm4, tRNA-C34 or C48 C5-methylase Trm4/Trm9 (COG0144; EC:2.1.1.229;EC 2.1.1.-): IRI77_RS17415 (WP_194453307.1, 371 aa)
- TrmA, tRNA/tmRNA/rRNA uracil-C5-methylase, TrmA/RlmC/RlmD family (COG2265; EC 2.1.1.35;EC 2.1.1.189;EC 2.1.1.190): IRI77_RS01765 (WP_194450377.1, 258 aa), IRI77_RS31645 (WP_228486422.1, 399 aa)
- TrmFO, Folate-dependent tRNA-U54 methylase TrmFO/GidA (COG1206; EC 2.1.1.74): IRI77_RS23145 (WP_194447377.1, 449 aa)
- TrmJ, tRNA-C32,U32 (ribose-2'-O)-methylase TrmJ or a related methyltransferase (COG0565; EC 2.1.1.200): IRI77_RS25810 (WP_194447876.1, 244 aa)
- Dcm, tRNA-C38 C5-methylase DNMT2/TRDMT1 (COG0270; EC 2.1.1.204): IRI77_RS35700 (WP_228486494.1, 341 aa)
- CmoB, tRNA-U34 carboxymethyltransferase CmoB (COG0500; EC 2.5.1.-): IRI77_RS02260 (WP_194450468.1, 327 aa), IRI77_RS24850 (WP_194447693.1, 229 aa)
- CmoM, tRNA-U34 5-carboxymethoxyuridine methylase CmoM (COG2227; EC:2.1.1.-): IRI77_RS00565 (WP_194450153.1, 253 aa), IRI77_RS11620 (WP_228486693.1, 214 aa), IRI77_RS13565 (WP_194452585.1, 215 aa), IRI77_RS14290 (WP_194452719.1, 304 aa), IRI77_RS21010 (WP_194446983.1, 213 aa), IRI77_RS21475 (WP_194447064.1, 374 aa), IRI77_RS21955 (WP_194447156.1, 168 aa), IRI77_RS24270 (WP_194447586.1, 218 aa), IRI77_RS29535 (WP_194448558.1, 255 aa), IRI77_RS29985 (WP_194448635.1, 277 aa), IRI77_RS31400 (WP_194448898.1, 468 aa), IRI77_RS31445 (WP_194448907.1, 470 aa), IRI77_RS37815 (WP_194453961.1, 249 aa)
- TapT, tRNA-U47 aminocarboxypropyltransferase TapT (COG1187; EC:2.5.1.25): IRI77_RS08395 (WP_228486643.1, 245 aa), IRI77_RS16045 (WP_194453054.1, 295 aa), IRI77_RS18995 (WP_194446615.1, 242 aa)
- TrmN6, tRNA1(Val) A37 N6-methylase TrmN6 (COG4123; EC 2.1.1.223): IRI77_RS36460 (WP_194449835.1, 839 aa)
- TrmO, tRNA (Thr-GGU) A37 N6-methylase (COG1720; EC 2.1.1.-): IRI77_RS14045 (WP_194452670.1, 265 aa)
- TrmR, tRNA 5-hydroxyU34 O-methylase TrmR/YrrM (COG4122; EC 2.1.1.-): IRI77_RS06935 (WP_194451344.1, 211 aa), IRI77_RS18370 (WP_194453482.1, 274 aa), IRI77_RS19830 (WP_194446762.1, 206 aa), IRI77_RS21545 (WP_194447078.1, 648 aa)
- TruA, tRNA-U38,U39,U40 pseudouridine synthase TruA (COG0101; EC 5.4.99.12): IRI77_RS04030 (WP_194450797.1, 247 aa), IRI77_RS05025 (WP_194450984.1, 252 aa)
- TruB, tRNA-U55 pseudouridine synthase TruB (COG0130; EC 5.4.99.25): IRI77_RS36815 (WP_194449901.1, 293 aa)
Not found in this genome: TcdA (COG1179), Bud32 (COG3642), Pcc1 (COG2892), Trm11 (COG1041), TrmB (COG0220), MnmC (COG4121), CCA1 (COG1746), Cgi121 (COG1617), Pus10 (COG1258), SEN2 (COG1676), SelU (COG2603), Tan1 (COG1818), Thg1 (COG4021), TiaS (COG1571), TmcA (COG1444), TmcAL (COG1323), Trl1 (COG5324), Trm5 (COG2520), Trm7 (COG0293), TrmK (COG2384), TrmL (COG0219), TrmY (COG1901), Trm1 (COG1867), Trm10 (COG2419), Trm14 (COG0116), TruD (COG0585), Tyw1 (COG0731), Tyw3 (COG1590),  (COG2117)

Pathway or system: tRNA modification.
